Phosphatidylglycerol biosynthesis in Litoreibacter ascidiaceicola

Class: Phospholipid metabolism. Proteins placed by automatic annotation (unreviewed entries).

Sub-pathway: phosphatidylglycerol from CDP-diacylglycerol
Step 2 of 2: phosphatidylglycerophosphatase (EC 3.1.3.27). Genes: SAMN05444273_102518 (A0A1M4W6Q1)
  a 1,2-diacyl-sn-glycero-3-phospho-(1'-sn-glycero-3'-phosphate) + H2O = a 1,2-diacyl-sn-glycero-3-phospho-(1'-sn-glycerol) + phosphate [RHEA:33751]
